Organism: Phyllostachys edulis
Source: MapMan bin assignment (PLAZA 5.0)

Genes assigned to this bin (1):
- PH02Gene31756

MapMan bin: Nutrient uptake > metal homeostasis > iron > long-distance iron transport > ferric cation chelator protein (FPN)
Identifier: 25.4.2.5.2
Parent bin: Nutrient uptake > metal homeostasis > iron > long-distance iron transport
